L-alanine degradation via dehydrogenase pathway in Actinoplanes italicus

Class: Amino-acid degradation. Proteins placed by automatic annotation (unreviewed entries).

Sub-pathway: NH(3) and pyruvate from L-alanine
Step 1 of 1: alanine dehydrogenase (EC 1.4.1.1). Genes: CLV67_13271 (A0A2T0JTR6), CLV67_12591 (A0A2T0JY41)
  L-alanine + NAD(+) + H2O = pyruvate + NH4(+) + NADH + H(+) [RHEA:18405]
